Organism: Canis lupus familiaris
Source: Rat Genome Database Pathway Ontology annotations
Evidence codes: ISO sequence orthology

Genes annotated directly: ISO from SMPDB (4):
- REN (renin)
- ACE (angiotensin I converting enzyme)
- AGTR1 (angiotensin II receptor type 1)
- AGT (angiotensinogen)

Pathway: spirapril pharmacodynamics pathway
The pathway of spirapril-target interaction and of the biochemical or physiological responses to drug. The drug is an ACE inhibitor used for the treatment of hypertension and also for other cardiovascular and kidney diseases. Genetic variations can cause differences in the response of the organism to the drug.
Identifier: PW:0001827
Parent terms: is a ACE inhibitor pharmacodynamics pathway; is a spirapril drug pathway
